NADH dehydrogenase in Reichenbachiella BKB1-1

Genome GCF_025502585.1 (Bacteroidota); 11 of 15 orthologous groups present.

- NuoB, NADH:ubiquinone oxidoreductase 20 kD subunit (chain B) or related Fe-S oxidoreductase (COG0377; EC 7.1.1.2): N6H18_RS02620 (WP_262310284.1, 173 aa)
- NuoD, NADH:ubiquinone oxidoreductase 49 kD subunit (chain D) (COG0649; EC 7.1.1.2): N6H18_RS02610 (WP_262310282.1, 405 aa)
- NuoK, NADH:ubiquinone oxidoreductase subunit 11 or 4L (chain K) (COG0713; EC 7.1.1.2): N6H18_RS09980 (WP_262308128.1, 100 aa)
- NuoA, NADH:ubiquinone oxidoreductase subunit 3 (chain A) (COG0838; EC 7.1.1.2): N6H18_RS02625 (WP_262310285.1, 158 aa)
- NuoJ, NADH:ubiquinone oxidoreductase subunit 6 (chain J) (COG0839; EC 7.1.1.2): N6H18_RS09975 (WP_262308127.1, 171 aa)
- NuoC, NADH:ubiquinone oxidoreductase 27 kD subunit (chain C) (COG0852; EC 7.1.1.2): N6H18_RS02615 (WP_262310283.1, 167 aa)
- NuoH, NADH:ubiquinone oxidoreductase subunit 1 (chain H) (COG1005; EC 7.1.1.2): N6H18_RS09965 (WP_262308125.1, 339 aa)
- NuoN, NADH:ubiquinone oxidoreductase subunit 2 (chain N) (COG1007; EC 7.1.1.2): N6H18_RS09995 (WP_262308131.1, 484 aa)
- NuoM, NADH:ubiquinone oxidoreductase subunit 4 (chain M) (COG1008; EC 7.1.1.2): N6H18_RS09990 (WP_262308130.1, 542 aa)
- NuoL, Membrane H+-translocase/NADH:ubiquinone oxidoreductase subunit 5 (chain L)/Multisubunit Na+/H+ antiporter, MnhA subunit (COG1009; EC 7.1.1.2): N6H18_RS09985 (WP_262308129.1, 643 aa)
- NuoI, Formate hydrogenlyase subunit 6/NADH:ubiquinone oxidoreductase 23 kD subunit (chain I) (COG1143; EC 7.1.1.2): N6H18_RS09970 (WP_262308126.1, 307 aa)
Not found in this genome: NuoG (COG1034), NuoF (COG1894), NuoE (COG1905), NDUFA12 (COG3761)
